L-proline degradation into L-glutamate in Dactylellina haptotyla CBS 200.50

Class: Amino-acid degradation. Proteins placed by automatic annotation (unreviewed entries).

Sub-pathway: L-glutamate from L-proline
Step 2 of 2: L-glutamate gamma-semialdehyde dehydrogenase (EC 1.2.1.88). Genes: H072_3146 (S8C5A9)
  L-glutamate 5-semialdehyde + NAD(+) + H2O = L-glutamate + NADH + 2 H(+) [RHEA:30235]
